XMP biosynthesis via de novo pathway in Pseudolactococcus reticulitermitis

Class: Purine metabolism. Proteins placed by automatic annotation (unreviewed entries).

Sub-pathway: XMP from IMP
Step 1 of 1: IMP dehydrogenase (EC 1.1.1.205). Genes: guaB (RsY01_1978, A0A224X2N6)
  IMP + NAD(+) + H2O = XMP + NADH + H(+) [RHEA:11708]
